A KEGG organism pathway
Organism: Corvus brachyrhynchos (American crow) (Eukaryotes > Animals > Birds > Passeriformes)
Derived from the reference map by orthology, which does not show that the pathway is active here.

Genes:
- RNASEH1 (103622841): ribonuclease H1 isoform X1 [K03469; EC 3.1.26.4]
- RPA1 (103621505): replication protein [K07466]
- PCNA (103622606): proliferating cell nuclear antigen [K04802]
- DNA2 (103623625): DNA replication ATP-dependent helicase/nuclease DNA2 [K10742; EC 5.6.2.3, 3.1.-.-]
- FEN1 (103611819): flap endonuclease 1 [K04799; EC 3.1.-.-]
- POLA1 (103611679): DNA polymerase alpha catalytic subunit isoform X2 [K02320; EC 2.7.7.7]
- POLA2 (103624405): DNA polymerase alpha subunit [K02321]
- PRIM1 (103611894): DNA primase small subunit [K02684; EC 2.7.7.102]
- PRIM2 (103619170): DNA primase large subunit [K02685]
- POLD2 (103620158): DNA polymerase delta subunit 2 [K02328]
- POLD3 (103625250): DNA polymerase delta subunit 3 [K03504]
- POLE (103623827): DNA polymerase epsilon catalytic subunit [K02324; EC 2.7.7.7]
- POLE2 (103618913): DNA polymerase epsilon subunit 2 [K02325; EC 2.7.7.7]
- POLE3 (103619743): DNA polymerase epsilon subunit 3 [K02326; EC 2.7.7.7]
- MCM2 (103614420): DNA replication licensing factor MCM2 [K02540; EC 5.6.2.3]
- MCM3 (103622892): DNA replication licensing factor MCM3 [K02541; EC 5.6.2.3]
- MCM4 (103625484): DNA replication licensing factor MCM4 [K02212; EC 5.6.2.3]
- MCM5 (103618211): DNA replication licensing factor MCM5 [K02209; EC 5.6.2.3]
- MCM6 (103619702): LOW QUALITY PROTEIN: DNA replication licensing factor MCM6 [K02542; EC 5.6.2.3]
- RPA2 (103613767): replication protein [K10739]
- RPA3 (103612366): replication protein [K10740]
- RFC1 (103622520): replication factor [K10754]

The pathway described above: DNA replication - Corvus brachyrhynchos (American crow)
KEGG pathway cbrc03030
Class: Genetic Information Processing > Replication and repair
